Peptidoglycan biosynthesis in Wenyingzhuangia fucanilytica

Class: Cell wall biogenesis. Proteins placed by automatic annotation (unreviewed entries).

Member: D-alanine--D-alanine ligase (EC 6.3.2.4). Genes: ddl (AXE80_09175, A0A1B1Y6S1)
  2 D-alanine + ATP = D-alanyl-D-alanine + ADP + phosphate + H(+) [RHEA:11224]
Member: UDP-N-acetylmuramate dehydrogenase (EC 1.3.1.98). Genes: murB (AXE80_05255, A0A1B1Y4Q5)
  UDP-N-acetyl-alpha-D-muramate + NADP(+) = UDP-N-acetyl-3-O-(1-carboxyvinyl)-alpha-D-glucosamine + NADPH + H(+) [RHEA:12248]
Member: glutamate racemase (EC 5.1.1.3). Genes: murI (AXE80_13000, A0A1B1Y8Q0)
  L-glutamate = D-glutamate [RHEA:12813]
Member: UDP-N-acetylmuramoyl-L-alanine--D-glutamate ligase (EC 6.3.2.9). Genes: murD (AXE80_00350, A0A1B1Y240)
  UDP-N-acetyl-alpha-D-muramoyl-L-alanine + D-glutamate + ATP = UDP-N-acetyl-alpha-D-muramoyl-L-alanyl-D-glutamate + ADP + phosphate + H(+) [RHEA:16429]
Member: UDP-N-acetylglucosamine 1-carboxyvinyltransferase (EC 2.5.1.7). Genes: murA (AXE80_10240, A0A1B1Y768)
  phosphoenolpyruvate + UDP-N-acetyl-alpha-D-glucosamine = UDP-N-acetyl-3-O-(1-carboxyvinyl)-alpha-D-glucosamine + phosphate [RHEA:18681]
Member: UDP-N-acetylmuramate--L-alanine ligase (EC 6.3.2.8). Genes: murC (AXE80_00365, A0A1B1Y269)
  UDP-N-acetyl-alpha-D-muramate + L-alanine + ATP = UDP-N-acetyl-alpha-D-muramoyl-L-alanine + ADP + phosphate + H(+) [RHEA:23372]
Member: UDP-N-acetylmuramoyl-L-alanyl-D-glutamate--2,6-diaminopimelate ligase (EC 6.3.2.13). Genes: murE (AXE80_00340, A0A1B1Y239)
  UDP-N-acetyl-alpha-D-muramoyl-L-alanyl-D-glutamate + meso-2,6-diaminopimelate + ATP = UDP-N-acetyl-alpha-D-muramoyl-L-alanyl-gamma-D-glutamyl-meso-2,6-diaminopimelate + ADP + phosphate + H(+) [RHEA:23676]
Member: UDP-N-acetylmuramoyl-tripeptide--D-alanyl-D-alanine ligase (EC 6.3.2.10). Genes: murF (AXE80_02755, A0A1B1Y3D6)
  D-alanyl-D-alanine + UDP-N-acetyl-alpha-D-muramoyl-L-alanyl-gamma-D-glutamyl-meso-2,6-diaminopimelate + ATP = UDP-N-acetyl-alpha-D-muramoyl-L-alanyl-gamma-D-glutamyl-meso-2,6-diaminopimeloyl-D-alanyl-D-alanine + ADP + phosphate + H(+) [RHEA:28374]
Member: phospho-N-acetylmuramoyl-pentapeptide-transferase (EC 2.7.8.13). Genes: mraY (AXE80_00345, A0A1B1Y235)
  UDP-N-acetyl-alpha-D-muramoyl-L-alanyl-gamma-D-glutamyl-meso-2,6-diaminopimeloyl-D-alanyl-D-alanine + di-trans,octa-cis-undecaprenyl phosphate = di-trans,octa-cis-undecaprenyl diphospho-N-acetyl-alpha-D-muramoyl-L-alanyl-D-glutamyl-meso-2,6-diaminopimeloyl-D-alanyl-D-alanine + UMP [RHEA:28386]
Member: undecaprenyldiphospho-muramoylpentapeptide beta-N-acetylglucosaminyltransferase (EC 2.4.1.227). Genes: murG (AXE80_00360, A0A1B1Y266)
  di-trans,octa-cis-undecaprenyl diphospho-N-acetyl-alpha-D-muramoyl-L-alanyl-D-glutamyl-meso-2,6-diaminopimeloyl-D-alanyl-D-alanine + UDP-N-acetyl-alpha-D-glucosamine = di-trans,octa-cis-undecaprenyl diphospho-[N-acetyl-alpha-D-glucosaminyl-(1->4)]-N-acetyl-alpha-D-muramoyl-L-alanyl-D-glutamyl-meso-2,6-diaminopimeloyl-D-alanyl-D-alanine + UDP + H(+) [RHEA:31227]
